Clusters of the STRING functional association network
Organism: Paenibacillus lautus

Mixed, incl. Double Cache domain 1, and GGDEF domain: OME92702.1, OME93134.1, OME90977.1, OME90978.1, OME88647.1, OME88815.1
Chromate transport, and Protein of unknown function (DUF229): OME88746.1, OME88747.1, OME88749.1, OME88750.1, OME88751.1
ABC-type maltose transporter activity, and Bacterial extracellular solute-binding protein: OME96143.1, OME96144.1, OME96145.1, OME96423.1, OME96424.1, OME96425.1, BK123_04640, OME96867.1, OME96868.1, OME95069.1, OME95070.1, OME95373.1, OME93715.1, OME93716.1, OME93717.1, OME93724.1, OME93725.1, OME93726.1, OME93997.1, OME93998.1, OME92810.1, OME92811.1, OME92812.1, OME92826.1, OME92827.1, OME92828.1, OME92895.1, OME92896.1, OME92897.1, OME92204.1, OME92205.1, OME92206.1, OME90624.1, OME90625.1, OME90989.1, BK123_20750, OME91001.1, OME91002.1, OME89640.1, OME89641.1, OME89642.1, OME88645.1, OME88814.1, OME88646.1, OME88724.1, OME88725.1, OME88726.1, OME88727.1, OME88621.1, OME88632.1, OME87084.1, OME87085.1, OME87062.1, BK123_32340, OME84222.1, OME84201.1
ABC-type maltose transporter activity, and Bacterial extracellular solute-binding protein: OME96143.1, OME96144.1, OME96145.1, OME96423.1, OME96424.1, OME96425.1, OME95069.1, OME95070.1, OME95373.1, OME93715.1, OME93716.1, OME93717.1, OME93724.1, OME93725.1, OME93726.1, OME93997.1, OME93998.1, OME92810.1, OME92811.1, OME92812.1, OME92826.1, OME92827.1, OME92828.1, OME92895.1, OME92896.1, OME92897.1, OME90624.1, OME90625.1, OME90989.1, BK123_20750, OME91001.1, OME91002.1, OME89640.1, OME89641.1, OME89642.1, OME88645.1, OME88814.1, OME88646.1, OME88724.1, OME88725.1, OME88726.1, OME88727.1, OME88621.1, OME88632.1, OME87084.1, OME87085.1, OME87062.1, BK123_32340, OME84222.1, OME84201.1
ABC-type maltose transporter activity, and Bacterial extracellular solute-binding protein: OME96143.1, OME96144.1, OME96145.1, OME95069.1, OME95070.1, OME95373.1, OME93997.1, OME93998.1, OME92810.1, OME92811.1, OME92812.1, OME92826.1, OME92827.1, OME92828.1, OME92895.1, OME92896.1, OME92897.1, BK123_20750, OME91001.1, OME91002.1, OME89640.1, OME89641.1, OME89642.1, OME88645.1, OME88814.1, OME88646.1, OME88621.1, OME88632.1, OME87084.1, OME87085.1, OME87062.1, BK123_32340, OME84222.1, OME84201.1
ABC-type maltose transporter activity, and Bacterial extracellular solute-binding protein: OME95069.1, OME95070.1, OME95373.1, OME93997.1, OME93998.1, OME92810.1, OME92811.1, OME92812.1, OME92826.1, OME92827.1, OME92828.1, OME92895.1, OME92896.1, OME92897.1, OME89640.1, OME89641.1, OME89642.1, OME88645.1, OME88814.1, OME88646.1, OME88621.1, OME88632.1, OME87084.1, OME87085.1, OME87062.1, BK123_32340, OME84222.1, OME84201.1
ABC-type maltose transporter activity, and Bacterial extracellular solute-binding protein: OME95069.1, OME95070.1, OME95373.1, OME93997.1, OME93998.1, OME92810.1, OME92811.1, OME92812.1, OME92895.1, OME92896.1, OME92897.1, OME89640.1, OME89641.1, OME89642.1, OME88621.1, OME88632.1, OME87084.1, OME87085.1, OME87062.1, BK123_32340, OME84222.1, OME84201.1
ABC-type maltose transporter activity, and Bacterial extracellular solute-binding protein: OME95069.1, OME95070.1, OME95373.1, OME92810.1, OME92811.1, OME92812.1, OME92895.1, OME92896.1, OME92897.1, OME89640.1, OME89641.1, OME89642.1, OME88621.1, OME88632.1, OME87084.1, OME87085.1, OME87062.1
ABC-type maltose transporter activity, and Bacterial extracellular solute-binding protein: OME92810.1, OME92811.1, OME92812.1, OME92895.1, OME92896.1, OME92897.1, OME89640.1, OME89641.1, OME89642.1, OME87084.1, OME87085.1, OME87062.1
Mixed, incl. ABC-type maltose transporter activity, and Enzyme regulator activity: OME92895.1, OME92896.1, OME92897.1, OME89640.1, OME89641.1, OME89642.1
ABC-type maltose transporter activity, and Bacterial extracellular solute-binding protein: OME92810.1, OME92811.1, OME92812.1, OME87084.1, OME87085.1, OME87062.1
ABC-type maltose transporter activity, and Enzyme regulator activity: OME95069.1, OME95070.1, OME95373.1, OME88621.1, OME88632.1
Carbohydrate transmembrane transporter activity, and Binding-protein-dependent transport system inner membrane component: OME93997.1, OME93998.1, BK123_32340, OME84222.1, OME84201.1
Valine, leucine and isoleucine biosynthesis, and Citrate cycle (TCA cycle): ilvD, AcsA, OME96484.1, PflB, OME96486.1, ackA, leuC, leuD, OME96839.1, OME95166.1, BK123_08890, OME93990.1, IlvB, Pyk, ilvE, mqo, ldh, OME91403.1, fumC, leuA, OME90833.1, mdh, OME90838.1, OME90839.1, Pyk-2, OME90903.1, GlnA-2, leuB, leuA-2, ilvC, OME90001.1, IlvB-2, OME90186.1, OME90209.1, OME90296.1, OME90297.1, OME90298.1, PduL, sucD, sucC, OME89107.1, OME89108.1, ilvA, OME88920.1, AcnA, OME88731.1
Valine, leucine and isoleucine biosynthesis, and Pyruvate metabolism: ilvD, AcsA, OME96484.1, PflB, OME96486.1, ackA, leuC, leuD, IlvB, Pyk, ilvE, ldh, OME91403.1, leuA, Pyk-2, leuB, leuA-2, ilvC, OME90001.1, IlvB-2, OME90186.1, PduL, OME89107.1, OME89108.1, ilvA, OME88920.1
ABC-type maltose transporter activity, and Bacterial extracellular solute-binding protein: OME96143.1, OME96144.1, OME96145.1, BK123_20750, OME91001.1, OME91002.1
Valine, leucine and isoleucine biosynthesis, and Pyruvate kinase: ilvD, leuC, leuD, IlvB, Pyk, ilvE, ldh, OME91403.1, leuA, Pyk-2, leuB, leuA-2, ilvC, OME90001.1, IlvB-2, OME90186.1, OME89107.1, OME89108.1, ilvA, OME88920.1
Mixed, incl. ABC-type maltose transporter activity, and ABC transporter, maltose/maltodextrin import, MalK-like: OME96423.1, OME96424.1, OME96425.1, OME93715.1, OME93716.1, OME93717.1, OME93724.1, OME93725.1, OME93726.1, OME90624.1, OME90625.1, OME90989.1, OME88724.1, OME88725.1, OME88726.1, OME88727.1
Mixed, incl. ABC transporter, maltose/maltodextrin import, MalK-like, and ABC-type maltose transporter activity: OME96423.1, OME96424.1, OME96425.1, OME88724.1, OME88725.1, OME88726.1, OME88727.1
Valine, leucine and isoleucine biosynthesis: ilvD, leuC, leuD, IlvB, ilvE, OME91403.1, leuA, leuB, leuA-2, ilvC, OME90001.1, IlvB-2, OME90186.1, ilvA, OME88920.1
Valine, leucine and isoleucine biosynthesis: leuC, leuD, IlvB, leuA, leuB, ilvC, OME90001.1, IlvB-2, OME90186.1, ilvA
Mixed, incl. MalF, N-terminal, and Bacterial extracellular solute-binding protein: OME93715.1, OME93716.1, OME93717.1, OME93724.1, OME93725.1, OME93726.1
Leucine biosynthesis: leuC, leuD, leuA, leuB, OME90186.1
Enzyme regulator activity, and Bacterial extracellular solute-binding protein: OME93999.1, OME92910.1, OME89062.1, OME89235.1, OME88622.1, OME86453.1
Mixed, incl. Membrane fusion protein, biotin-lipoyl like domain, and ABC-type maltose transporter activity: OME94776.1, OME94777.1, OME94778.1, OME95356.1, OME91939.1, BK123_14940, OME91941.1, OME91942.1
Enzyme regulator activity, and ABC-type maltose transporter activity: OME95104.1, OME95105.1, OME95106.1, OME89227.1, OME89228.1, OME89229.1
Mixed, incl. ATP-binding cassette (ABC) transporter complex, substrate-binding subunit-containing, and MalF, N-terminal: OME92871.1, OME92872.1, OME92873.1, OME92874.1, OME90659.1, OME90660.1, OME90661.1, UgpC, OME89180.1, OME89181.1, OME89182.1, UgpC-2, OME85307.1, OME85321.1, OME85308.1
MalK, OB fold domain, and Maltose/Cyclodextrin ABC transporter, substrate-binding protein: UgpC, OME89180.1, OME89181.1, OME89182.1, UgpC-2
Acetolactate synthase, large subunit, biosynthetic, and Isoleucine metabolic process: IlvB, ilvC, OME90001.1, IlvB-2, ilvA
Mixed, incl. MalF, N-terminal, and Bacterial extracellular solute-binding protein: OME90659.1, OME90660.1, OME90661.1, OME85307.1, OME85321.1, OME85308.1
Mixed, incl. Alpha-L-rhamnosidase, six-hairpin glycosidase domain, and Helix_turn _helix lactose operon repressor: OME93822.1, OME93823.1, OME93824.1, OME93825.1, OME93827.1
Mixed, incl. Carbohydrate binding module (family 6), and Glycosyl hydrolases family 2, sugar binding domain: OME94820.1, OME94821.1, OME94822.1, OME94823.1, OME94824.1
Mixed, incl. NHL repeat, and Protein of unknown function DUF5696: OME93864.1, OME93865.1, OME93866.1, OME93867.1, OME93868.1, OME93869.1, OME93870.1, OME93871.1, OME89053.1, OME89054.1, OME89055.1, OME89056.1, OME89057.1, OME89058.1, OME89059.1, OME89060.1, OME89061.1
Mixed, incl. NHL repeat, and Protein of unknown function DUF5696: OME89054.1, OME89055.1, OME89056.1, OME89057.1, OME89058.1, OME89059.1, OME89060.1
Mixed, incl. NHL repeat, and Protein of unknown function DUF5696: OME93865.1, OME93866.1, OME93867.1, OME93868.1, OME93869.1, OME93870.1
Mixed, incl. Enzyme regulator activity, and Double Cache domain 1: OME96487.1, OME96488.1, OME96489.1, OME96982.1, OME96490.1, OME88657.1, OME88658.1, OME88659.1, OME88660.1, OME88661.1
Mixed, incl. Enzyme regulator activity, and Histidine kinase: OME88657.1, OME88658.1, OME88659.1, OME88660.1, OME88661.1
Mixed, incl. Double Cache domain 1, and Enzyme regulator activity: OME96487.1, OME96488.1, OME96489.1, OME96982.1, OME96490.1
Branched-chain aminotransferase, and 2-isopropylmalate synthase activity: ilvD, ilvE, OME91403.1, leuA-2, OME88920.1
Mixed, incl. Sucrose-6-phosphate hydrolase, and Protein of unknown function DUF2961: BK123_27270, OME89081.1, OME89082.1, OME89083.1, OME89084.1, OME89085.1
